MapMan bin: Coenzyme metabolism > tetrapyrrol biosynthesis > heme biosynthesis and modification > ferrochelatase
Species: Tripterygium wilfordii
Database: MapMan bin assignment (PLAZA 5.0)
Identifier: 7.12.5.1
Parent bin: Coenzyme metabolism > tetrapyrrol biosynthesis > heme biosynthesis and modification

Genes assigned to this bin (4):
- TWI31G0257
- TWI32G1042
- TWI34G1679
- TWI79G0872
